Organism: Musa acuminata
Source: MapMan bin assignment (PLAZA 5.0)

Genes assigned to this bin (5):
Ma06_g14830, Ma08_g07580, Ma01_g20310, Ma08_g33350, Ma10_g15620

MapMan bin: Cell wall organisation > hemicellulose > arabinogalactan > biosynthesis > beta-1,6-galactosyltransferase
Identifier: 21.2.5.1.2
Parent bin: Cell wall organisation > hemicellulose > arabinogalactan > biosynthesis
